Organism: Sorghum bicolor
Source: MapMan bin assignment (PLAZA 5.0)

Genes assigned to this bin (1):
- LOC8078700 (tetratricopeptide repeat protein 1)

MapMan bin: Phytohormone action > ethylene > perception and signal transduction > receptor regulatory factor (TRP1)
Identifier: 11.5.2.3
Parent bin: Phytohormone action > ethylene > perception and signal transduction
